Pathway: Pentose phosphate pathway - Methylocystis heyeri
KEGG pathway mhey00030
Organism: Methylocystis heyeri (Prokaryotes > Bacteria > Alphaproteobacteria > Methylocystis)
The steps and any description are KEGG's general ones. This genome's genes are matched to them by orthology.
Only part of this genome's gene assignments is listed here.
Class: Metabolism > Carbohydrate metabolism

## Pentose phosphate pathway (Pentose phosphate cycle) (module M00004, partly present)
1) beta-D-Glucose 6-phosphate => D-Glucono-1,5-lactone 6-phosphate. Reaction R02736 or R10907.
2) D-Glucono-1,5-lactone 6-phosphate => 6-Phospho-D-gluconate. Reaction R02035.
3) 6-Phospho-D-gluconate => D-Ribulose 5-phosphate. Reaction R01528 or R10221.
4) D-Ribulose 5-phosphate <=> D-Xylulose 5-phosphate (R01529, EC 5.1.3.1). Catalysed by ribulose-phosphate 3-epimerase: H2LOC_000260.
5) From the product of step 3: D-Ribulose 5-phosphate <=> D-Ribose 5-phosphate. D-Ribose 5-phosphate <=> D-Ribulose 5-phosphate (R01056, EC 5.3.1.6). Catalysed by ribose 5-phosphate isomerase A: rpiA (H2LOC_008845).
6) D-Ribose 5-phosphate + D-Xylulose 5-phosphate <=> Sedoheptulose 7-phosphate + D-Glyceraldehyde 3-phosphate. Sedoheptulose 7-phosphate + D-Glyceraldehyde 3-phosphate <=> D-Ribose 5-phosphate + D-Xylulose 5-phosphate (R01641, EC 2.2.1.1). Catalysed by transketolase: tkt (H2LOC_000250).
7) Sedoheptulose 7-phosphate + D-Glyceraldehyde 3-phosphate <=> D-Erythrose 4-phosphate + D-Fructose 6-phosphate. Reaction R08575.
8) D-Erythrose 4-phosphate + D-Xylulose 5-phosphate <=> D-Fructose 6-phosphate + D-Glyceraldehyde 3-phosphate. D-Fructose 6-phosphate + D-Glyceraldehyde 3-phosphate <=> D-Erythrose 4-phosphate + D-Xylulose 5-phosphate (R01067, EC 2.2.1.1). Catalysed by transketolase: tkt.
9) D-Fructose 6-phosphate <=> alpha-D-Glucose 6-phosphate. alpha-D-Glucose 6-phosphate <=> D-Fructose 6-phosphate (R13199, EC 5.3.1.9). Catalysed by glucose-6-phosphate isomerase: H2LOC_009740.
10) alpha-D-Glucose 6-phosphate <=> beta-D-Glucose 6-phosphate (R02739, EC 5.3.1.9). Catalysed by glucose-6-phosphate isomerase: H2LOC_009740.

## Formaldehyde assimilation, ribulose monophosphate pathway (module M00345, partly present)
1) D-Ribulose 5-phosphate + Formaldehyde <=> D-arabino-Hex-3-ulose 6-phosphate. Reaction R05338.
2) D-arabino-Hex-3-ulose 6-phosphate <=> D-Fructose 6-phosphate. Reaction R05339.
3) D-Fructose 6-phosphate => D-Fructose 1,6-bisphosphate. ATP + D-Fructose 6-phosphate <=> ADP + D-Fructose 1,6-bisphosphate (R00756, EC 2.7.1.11). Catalysed by ATP-dependent phosphofructokinase / diphosphate-dependent phosphofructokinase: H2LOC_001735.
4) D-Fructose 1,6-bisphosphate <=> D-Glyceraldehyde 3-phosphate. D-Fructose 1,6-bisphosphate <=> Glycerone phosphate + D-Glyceraldehyde 3-phosphate (R01068, EC 4.1.2.13). Catalysed by fructose-bisphosphate aldolase, class II: H2LOC_000255.

## Further reactions
* D-Ribose 5-phosphate <=> 5-Phospho-alpha-D-ribose 1-diphosphate. ATP + D-Ribose 5-phosphate <=> AMP + 5-Phospho-alpha-D-ribose 1-diphosphate (R01049, EC 2.7.6.1). Catalysed by ribose-phosphate pyrophosphokinase: prs (H2LOC_011690), prs (H2LOC_018205).
* D-Fructose 6-phosphate <=> D-Fructose 1,6-bisphosphate. Diphosphate + D-Fructose 6-phosphate <=> Orthophosphate + D-Fructose 1,6-bisphosphate (R00764, EC 2.7.1.90). Catalysed by ATP-dependent phosphofructokinase / diphosphate-dependent phosphofructokinase: H2LOC_001735.
* D-Fructose 1,6-bisphosphate => D-Fructose 6-phosphate. D-Fructose 1,6-bisphosphate + H2O <=> D-Fructose 6-phosphate + Orthophosphate (R00762, EC 3.1.3.11). Catalysed by fructose-1,6-bisphosphatase II / sedoheptulose-1,7-bisphosphatase: H2LOC_005025.
* alpha-D-Glucose 6-phosphate <=> beta-D-Fructose 6-phosphate (R02740, EC 5.3.1.9). Catalysed by glucose-6-phosphate isomerase: H2LOC_009740.
* D-Glycerate => 2-Phospho-D-glycerate. D-Glycerate + ATP <=> 2-Phospho-D-glycerate + ADP (R08572, EC 2.7.1.165). Catalysed by glycerate 2-kinase: H2LOC_011790.
* alpha-D-Ribose 1-phosphate <=> D-Ribose 5-phosphate (R01057, EC 5.4.2.2). Catalysed by phosphoglucomutase: H2LOC_009550; phosphomannomutase / phosphoglucomutase: H2LOC_016880.

## Modules complete in this genome
* PRPP biosynthesis, ribose-5P => PRPP (M00005)
